Target: Krt71
Organism: Rattus norvegicus (translated from human by orthology)
Identifier: D3ZXB7

Regulation collected from pathway and interaction resources:
Binding partners, no direction known: A0A0G2K8J9 [HuRI, IntAct; PMID 25416956, 32296183]; A0A8I5ZTU1 [HuRI, IntAct; PMID 25416956, 32296183]; Krt31 [HuRI, IntAct; PMID 25416956, 32296183]; Krt33a [HuRI, IntAct; PMID 25416956, 32296183]; Krt40 [HuRI, IntAct; PMID 25416956, 32296183]